# Amino acid metabolism > biosynthesis > aspartate family > aspartate-derived amino acids > isoleucine > acetolactate synthase complex

Organism: Oryza sativa Kitaake
Source: MapMan bin assignment (PLAZA 5.0)

Amino acid metabolism > biosynthesis > aspartate family > aspartate-derived amino acids > isoleucine > acetolactate synthase complex > catalytic subunit (3):
OsKitaake04g106500, OsKitaake04g106900, OsKitaake02g183100

Amino acid metabolism > biosynthesis > aspartate family > aspartate-derived amino acids > isoleucine > acetolactate synthase complex > regulatory subunit (2):
- OsKitaake11g093901
- OsKitaake02g241800

Identifier: 4.1.2.2.8.3
Parent bin: Amino acid metabolism > biosynthesis > aspartate family > aspartate-derived amino acids > isoleucine
Child terms with annotated genes: Amino acid metabolism > biosynthesis > aspartate family > aspartate-derived amino acids > isoleucine > acetolactate synthase complex > catalytic subunit (3); Amino acid metabolism > biosynthesis > aspartate family > aspartate-derived amino acids > isoleucine > acetolactate synthase complex > regulatory subunit (2)
